A KEGG organism pathway
Organism: Paracoccus homiensis (Prokaryotes > Bacteria > Alphaproteobacteria > Paracoccus)
The steps and any description are KEGG's general ones. This genome's genes are matched to them by orthology.
Only part of this genome's gene assignments is listed here.

[Reactions]
- L-Tyrosine => L-Tyrosyl-tRNA(Tyr). ATP + L-Tyrosine + tRNA(Tyr) <=> AMP + Diphosphate + L-Tyrosyl-tRNA(Tyr) (R02918, EC 6.1.1.1). Catalysed by tyrosyl-tRNA synthetase: tyrS (ACLISE_10050).
- L-Arginine => L-Arginyl-tRNA(Arg). ATP + L-Arginine + tRNA(Arg) <=> AMP + Diphosphate + L-Arginyl-tRNA(Arg) (R03646, EC 6.1.1.19). Catalysed by arginyl-tRNA synthetase: argS (ACLISE_11040).
- L-Asparaginyl-tRNA(Asn) => L-Aspartyl-tRNA(Asn). L-Asparaginyl-tRNA(Asn) + L-Glutamate + Orthophosphate + ADP <=> L-Aspartyl-tRNA(Asn) + L-Glutamine + ATP + H2O (R04212, EC 6.3.5.6). Catalysed by aspartyl-tRNA(Asn)/glutamyl-tRNA(Gln) amidotransferase subunit B: gatB (ACLISE_10395); aspartyl-tRNA(Asn)/glutamyl-tRNA(Gln) amidotransferase subunit C: gatC (ACLISE_04435).
- L-Cysteine => L-Cysteinyl-tRNA(Cys). ATP + L-Cysteine + tRNA(Cys) <=> AMP + Diphosphate + L-Cysteinyl-tRNA(Cys) (R03650, EC 6.1.1.16). Catalysed by cysteinyl-tRNA synthetase: cysS (ACLISE_07705).
- Glutaminyl-tRNA => L-Glutamyl-tRNA(Gln). Glutaminyl-tRNA + L-Glutamate + Orthophosphate + ADP <=> L-Glutamyl-tRNA(Gln) + L-Glutamine + ATP + H2O (R03905, EC 6.3.5.7). Catalysed by aspartyl-tRNA(Asn)/glutamyl-tRNA(Gln) amidotransferase subunit B: gatB; aspartyl-tRNA(Asn)/glutamyl-tRNA(Gln) amidotransferase subunit C: gatC.
- Glycine => Glycyl-tRNA(Gly). ATP + Glycine + tRNA(Gly) <=> AMP + Diphosphate + Glycyl-tRNA(Gly) (R03654, EC 6.1.1.14). Catalysed by glycyl-tRNA synthetase beta chain: glyS (ACLISE_07285).
- L-Histidine => L-Histidyl-tRNA(His). ATP + L-Histidine + tRNA(His) <=> AMP + Diphosphate + L-Histidyl-tRNA(His) (R03655, EC 6.1.1.21). Catalysed by histidyl-tRNA synthetase: hisS (ACLISE_07555).
- L-Isoleucine => L-Isoleucyl-tRNA(Ile). ATP + L-Isoleucine + tRNA(Ile) <=> AMP + Diphosphate + L-Isoleucyl-tRNA(Ile) (R03656, EC 6.1.1.5). Catalysed by isoleucyl-tRNA synthetase: ileS (ACLISE_10795).
- L-Leucine => L-Leucyl-tRNA. ATP + L-Leucine + tRNA(Leu) <=> AMP + Diphosphate + L-Leucyl-tRNA (R03657, EC 6.1.1.4). Catalysed by leucyl-tRNA synthetase: leuS (ACLISE_13055).
- L-Methionyl-tRNA + 10-Formyltetrahydrofolate <=> Tetrahydrofolate + N-Formylmethionyl-tRNA (R03940, EC 2.1.2.9). Catalysed by methionyl-tRNA formyltransferase: fmt (ACLISE_09385).
- L-Phenylalanine => L-Phenylalanyl-tRNA(Phe). ATP + L-Phenylalanine + tRNA(Phe) <=> AMP + Diphosphate + L-Phenylalanyl-tRNA(Phe) (R03660, EC 6.1.1.20). Catalysed by phenylalanyl-tRNA synthetase alpha chain: pheS (ACLISE_05070); phenylalanyl-tRNA synthetase beta chain: pheT (ACLISE_04885).
- L-Proline => L-Prolyl-tRNA(Pro). ATP + L-Proline + tRNA(Pro) <=> AMP + Diphosphate + L-Prolyl-tRNA(Pro) (R03661, EC 6.1.1.15). Catalysed by prolyl-tRNA synthetase: proS (ACLISE_04650).
- L-Serine => L-Seryl-tRNA(Ser). ATP + L-Serine + tRNA(Ser) <=> AMP + Diphosphate + L-Seryl-tRNA(Ser) (R03662, EC 6.1.1.11). Catalysed by seryl-tRNA synthetase: serS (ACLISE_03070).
- L-Threonine => L-Threonyl-tRNA(Thr). ATP + L-Threonine + tRNA(Thr) <=> AMP + Diphosphate + L-Threonyl-tRNA(Thr) (R03663, EC 6.1.1.3). Catalysed by threonyl-tRNA synthetase: thrS (ACLISE_04335).
- L-Tryptophan => L-Tryptophanyl-tRNA(Trp). ATP + L-Tryptophan + tRNA(Trp) <=> AMP + Diphosphate + L-Tryptophanyl-tRNA(Trp) (R03664, EC 6.1.1.2). Catalysed by tryptophanyl-tRNA synthetase: trpS (ACLISE_09905).
- L-Aspartate => L-Aspartyl-tRNA(Asp). tRNA(Asp) + L-Aspartate + ATP <=> L-Aspartyl-tRNA(Asp) + Diphosphate + AMP (R05577, EC 6.1.1.12). Catalysed by aspartyl-tRNA synthetase: aspS (ACLISE_02015).
- L-Glutamate => L-Glutamyl-tRNA(Glu). tRNA(Glu) + L-Glutamate + ATP <=> L-Glutamyl-tRNA(Glu) + Diphosphate + AMP (R05578, EC 6.1.1.17). Catalysed by glutamyl-tRNA synthetase: gltX (ACLISE_01450), gltX (ACLISE_01840).
- L-Serine => L-Seryl-tRNA(Sec). ATP + L-Serine + tRNA(Sec) <=> AMP + Diphosphate + L-Seryl-tRNA(Sec) (R08218, EC 6.1.1.11). Catalysed by seryl-tRNA synthetase: serS.
- L-Seryl-tRNA(Sec) => L-Selenocysteinyl-tRNA(Sec). L-Seryl-tRNA(Sec) + Selenophosphoric acid <=> L-Selenocysteinyl-tRNA(Sec) + Orthophosphate (R08219, EC 2.9.1.1). Catalysed by L-seryl-tRNA(Ser) seleniumtransferase: selA (ACLISE_11615).

Name of this pathway: Aminoacyl-tRNA biosynthesis - Paracoccus homiensis
KEGG pathway phoi00970
Class: Genetic Information Processing > Translation
